A KEGG organism pathway
Organism: Paraflavitalea soli (Prokaryotes > Bacteria > Bacteroidota > Paraflavitalea)
Derived from the reference map by orthology, which does not show that the pathway is active here.

## Reactions
* Succinate + Quinone => Fumarate + Hydroquinone. Quinone + Succinate <=> Hydroquinone + Fumarate (R02164, EC 1.3.5.1). Catalysed by succinate dehydrogenase flavoprotein subunit: D3H65_13850; succinate dehydrogenase iron-sulfur subunit: D3H65_13845; succinate dehydrogenase cytochrome b subunit: D3H65_13855.
* Ubiquinone + NADH + H+ => Ubiquinol + NAD+. Ubiquinone + NADH + H+ + 4 H+ <=> Ubiquinol + NAD+ + 4 H+ (R11945, EC 7.1.1.2). Catalysed by NADH-quinone oxidoreductase subunit A: D3H65_19495; NADH-quinone oxidoreductase subunit B: D3H65_19490; NADH-quinone oxidoreductase subunit C: D3H65_19485; NADH-quinone oxidoreductase subunit D: D3H65_19480; NADH-quinone oxidoreductase subunit E: D3H65_19475; NADH-quinone oxidoreductase subunit F: nuoF (D3H65_19470); NADH-quinone oxidoreductase subunit G: D3H65_19465; NADH-quinone oxidoreductase subunit H: nuoH (D3H65_19460); NADH-quinone oxidoreductase subunit I: nuoI (D3H65_19455); NADH-quinone oxidoreductase subunit J: D3H65_19450; NADH-quinone oxidoreductase subunit K: nuoK (D3H65_19445); NADH-quinone oxidoreductase subunit L: D3H65_19440; NADH-quinone oxidoreductase subunit M: D3H65_19435; NADH-quinone oxidoreductase subunit N: D3H65_19430.

## Other genes on the map
* D3H65_11230: NAD(P)/FAD-dependent oxidoreductase [K03885; EC 1.6.5.9]
* cyoE (D3H65_22350): protoheme IX farnesyltransferase [K02257; EC 2.5.1.141]
* D3H65_22335: hypothetical protein [K02277; EC 7.1.1.9]
* D3H65_22340: cytochrome oxidase subunit III [K02276; EC 7.1.1.9]
* D3H65_22345: heme-copper oxidase subunit III [K02276; EC 7.1.1.9]
* D3H65_22355: cytochrome c oxidase subunit I [K02274; EC 7.1.1.9]
* D3H65_22360: cytochrome c oxidase subunit II [K02275; EC 7.1.1.9]
* D3H65_22145: heme A synthase [K02259; EC 1.17.99.9]
* ccoN (D3H65_08560): cytochrome-c oxidase, cbb3-type subunit I [K15862; EC 7.1.1.9]
* D3H65_08550: cytochrome oxidase subunit III [K00406]
* D3H65_22985: cytochrome ubiquinol oxidase subunit I [K00425; EC 7.1.1.7]
* cydB (D3H65_22980): cytochrome d ubiquinol oxidase subunit II [K00426; EC 7.1.1.7]
* D3H65_23595: cytochrome c class I [K08738]
* D3H65_12845: PKD domain-containing protein [K08738]
* D3H65_26425: F0F1 ATP synthase subunit alpha [K02111; EC 7.1.2.2, 7.2.2.1]
* D3H65_27600: F0F1 ATP synthase subunit beta [K02112; EC 7.1.2.2, 7.2.2.1]
* atpG (D3H65_18830): ATP synthase F1 subunit gamma [K02115]
* atpH (D3H65_26420): ATP synthase F1 subunit delta [K02113]
* atpC (D3H65_27605): ATP synthase F1 subunit epsilon [K02114]
* atpB (D3H65_26405): ATP synthase F0 subunit A [K02108]
* atpF (D3H65_26415): ATP synthase F0 subunit B [K02109]
* atpE (D3H65_26410): ATP synthase F0 subunit C [K02110]
* D3H65_17845: inorganic diphosphatase [K01507; EC 3.6.1.1]
* ppk1 (D3H65_12405): polyphosphate kinase 1 [K00937; EC 2.7.4.1]
* ppk1 (D3H65_26745): polyphosphate kinase 1 [K00937; EC 2.7.4.1]

This pathway is Oxidative phosphorylation - Paraflavitalea soli.
KEGG pathway pseg00190
Class: Metabolism > Energy metabolism

## Modules complete in this genome
* NADH:quinone oxidoreductase, prokaryotes (M00144)
* Cytochrome c oxidase, prokaryotes (M00155)
* F-type ATPase, prokaryotes and chloroplasts (M00157)
